Pathway: Phosphonate and phosphinate metabolism - Xiphias gladius (swordfish)
KEGG pathway xgl00440
Organism: Xiphias gladius (swordfish) (Eukaryotes > Animals > Fishes > other Teleostei)
Genes are placed on KEGG's reference pathway by orthology. The organism may not use every step.
Class: Metabolism > Metabolism of other amino acids

Reactions:
2-Aminoethylphosphonate => CMP-2-aminoethylphosphonate. CTP + 2-Aminoethylphosphonate <=> Diphosphate + CMP-2-aminoethylphosphonate (R04247, EC 2.7.7.14). Catalysed by ethanolamine-phosphate cytidylyltransferase: 120786616, pcyt2 (120800104).
CMP-2-aminoethylphosphonate => Diacylglyceryl-2-aminoethylphosphonate. CMP-2-aminoethylphosphonate + 1,2-Diacyl-sn-glycerol <=> CMP + Diacylglyceryl-2-aminoethylphosphonate (R04920, EC 2.7.8.1). Catalysed by ethanolaminephosphotransferase: selenoi (120788727); choline/ethanolamine phosphotransferase: cept1b (120807550).
N-Trimethyl-2-aminoethylphosphonate => CMP-N-trimethyl-2-aminoethylphosphonate. CTP + N-Trimethyl-2-aminoethylphosphonate <=> Diphosphate + CMP-N-trimethyl-2-aminoethylphosphonate (R02590, EC 2.7.7.15). Catalysed by choline-phosphate cytidylyltransferase: pcyt1ba (120790241), pcyt1aa (120798431), pcyt1bb (120802567).
CMP-N-trimethyl-2-aminoethylphosphonate => Diacylglyceryl-N-trimethyl-2-aminoethylphosphonate. CMP-N-trimethyl-2-aminoethylphosphonate + 1,2-Diacyl-sn-glycerol <=> CMP + Diacylglyceryl-N-trimethyl-2-aminoethylphosphonate (R04922, EC 2.7.8.2). Catalysed by diacylglycerol cholinephosphotransferase: chpt1 (120799861); choline/ethanolamine phosphotransferase: cept1b.
